A KEGG organism pathway
Organism: Paraclostridium sordellii (Prokaryotes > Bacteria > Clostridia > Paraclostridium)
Derived from the reference map by orthology, which does not show that the pathway is active here.
Only part of this genome's gene assignments is listed here.

[Reactions]
L-Tyrosine => L-Tyrosyl-tRNA(Tyr). ATP + L-Tyrosine + tRNA(Tyr) <=> AMP + Diphosphate + L-Tyrosyl-tRNA(Tyr) (R02918, EC 6.1.1.1). Catalysed by tyrosyl-tRNA synthetase: RSJ16_11905, RSJ16_15575.
L-Alanine => L-Alanyl-tRNA. ATP + L-Alanine + tRNA(Ala) <=> AMP + Diphosphate + L-Alanyl-tRNA (R03038, EC 6.1.1.7). Catalysed by alanyl-tRNA synthetase: RSJ16_04005, RSJ16_06765.
L-Arginine => L-Arginyl-tRNA(Arg). ATP + L-Arginine + tRNA(Arg) <=> AMP + Diphosphate + L-Arginyl-tRNA(Arg) (R03646, EC 6.1.1.19). Catalysed by arginyl-tRNA synthetase: RSJ16_15800.
L-Aspartate => L-Aspartyl-tRNA(Asn). ATP + L-Aspartate + tRNA(Asn) <=> AMP + Diphosphate + L-Aspartyl-tRNA(Asn) (R03647, EC 6.1.1.23). Catalysed by nondiscriminating aspartyl-tRNA synthetase: RSJ16_11270.
L-Asparagine => L-Asparaginyl-tRNA(Asn). ATP + L-Asparagine + tRNA(Asn) <=> AMP + Diphosphate + L-Asparaginyl-tRNA(Asn) (R03648, EC 6.1.1.22). Catalysed by asparaginyl-tRNA synthetase: RSJ16_06725.
L-Cysteine => L-Cysteinyl-tRNA(Cys). ATP + L-Cysteine + tRNA(Cys) <=> AMP + Diphosphate + L-Cysteinyl-tRNA(Cys) (R03650, EC 6.1.1.16). Catalysed by cysteinyl-tRNA synthetase: RSJ16_00675, RSJ16_11345.
L-Glutamate => L-Glutamyl-tRNA(Gln). ATP + L-Glutamate + tRNA(Gln) <=> AMP + Diphosphate + L-Glutamyl-tRNA(Gln) (R03651, EC 6.1.1.24). Catalysed by nondiscriminating glutamyl-tRNA synthetase: RSJ16_00670.
L-Glutamine => Glutaminyl-tRNA. ATP + L-Glutamine + tRNA(Gln) <=> AMP + Diphosphate + Glutaminyl-tRNA (R03652, EC 6.1.1.18). Catalysed by glutaminyl-tRNA synthetase: RSJ16_11420.
Glycine => Glycyl-tRNA(Gly). ATP + Glycine + tRNA(Gly) <=> AMP + Diphosphate + Glycyl-tRNA(Gly) (R03654, EC 6.1.1.14). Catalysed by glycyl-tRNA synthetase alpha chain: RSJ16_03690; glycyl-tRNA synthetase beta chain: RSJ16_03695.
L-Histidine => L-Histidyl-tRNA(His). ATP + L-Histidine + tRNA(His) <=> AMP + Diphosphate + L-Histidyl-tRNA(His) (R03655, EC 6.1.1.21). Catalysed by histidyl-tRNA synthetase: RSJ16_15385.
L-Isoleucine => L-Isoleucyl-tRNA(Ile). ATP + L-Isoleucine + tRNA(Ile) <=> AMP + Diphosphate + L-Isoleucyl-tRNA(Ile) (R03656, EC 6.1.1.5). Catalysed by isoleucyl-tRNA synthetase: RSJ16_14855.
L-Leucine => L-Leucyl-tRNA. ATP + L-Leucine + tRNA(Leu) <=> AMP + Diphosphate + L-Leucyl-tRNA (R03657, EC 6.1.1.4). Catalysed by leucyl-tRNA synthetase: RSJ16_03205.
L-Lysine => L-Lysyl-tRNA. ATP + L-Lysine + tRNA(Lys) <=> AMP + Diphosphate + L-Lysyl-tRNA (R03658, EC 6.1.1.6). Catalysed by lysyl-tRNA synthetase, class II: RSJ16_17120.
L-Methionine => L-Methionyl-tRNA. ATP + L-Methionine + tRNA(Met) <=> AMP + Diphosphate + L-Methionyl-tRNA (R03659, EC 6.1.1.10). Catalysed by methionyl-tRNA synthetase: RSJ16_01170, RSJ16_08545.
L-Methionyl-tRNA + 10-Formyltetrahydrofolate <=> Tetrahydrofolate + N-Formylmethionyl-tRNA (R03940, EC 2.1.2.9). Catalysed by methionyl-tRNA formyltransferase: RSJ16_14755.
L-Phenylalanine => L-Phenylalanyl-tRNA(Phe). ATP + L-Phenylalanine + tRNA(Phe) <=> AMP + Diphosphate + L-Phenylalanyl-tRNA(Phe) (R03660, EC 6.1.1.20). Catalysed by phenylalanyl-tRNA synthetase alpha chain: RSJ16_15840; phenylalanyl-tRNA synthetase beta chain: RSJ16_15835.
L-Proline => L-Prolyl-tRNA(Pro). ATP + L-Proline + tRNA(Pro) <=> AMP + Diphosphate + L-Prolyl-tRNA(Pro) (R03661, EC 6.1.1.15). Catalysed by prolyl-tRNA synthetase: RSJ16_00665.
L-Serine => L-Seryl-tRNA(Ser). ATP + L-Serine + tRNA(Ser) <=> AMP + Diphosphate + L-Seryl-tRNA(Ser) (R03662, EC 6.1.1.11). Catalysed by seryl-tRNA synthetase: RSJ16_00300.
L-Threonine => L-Threonyl-tRNA(Thr). ATP + L-Threonine + tRNA(Thr) <=> AMP + Diphosphate + L-Threonyl-tRNA(Thr) (R03663, EC 6.1.1.3). Catalysed by threonyl-tRNA synthetase: RSJ16_15880.
L-Tryptophan => L-Tryptophanyl-tRNA(Trp). ATP + L-Tryptophan + tRNA(Trp) <=> AMP + Diphosphate + L-Tryptophanyl-tRNA(Trp) (R03664, EC 6.1.1.2). Catalysed by tryptophanyl-tRNA synthetase: RSJ16_14840.
L-Valine => L-Valyl-tRNA(Val). ATP + L-Valine + tRNA(Val) <=> AMP + Diphosphate + L-Valyl-tRNA(Val) (R03665, EC 6.1.1.9). Catalysed by valyl-tRNA synthetase: RSJ16_01925.
L-Aspartate => L-Aspartyl-tRNA(Asp). tRNA(Asp) + L-Aspartate + ATP <=> L-Aspartyl-tRNA(Asp) + Diphosphate + AMP (R05577, EC 6.1.1.12, 6.1.1.23). Catalysed by aspartyl-tRNA synthetase: RSJ16_15380; nondiscriminating aspartyl-tRNA synthetase: RSJ16_11270.
L-Glutamate => L-Glutamyl-tRNA(Glu). tRNA(Glu) + L-Glutamate + ATP <=> L-Glutamyl-tRNA(Glu) + Diphosphate + AMP (R05578, EC 6.1.1.24). Catalysed by nondiscriminating glutamyl-tRNA synthetase: RSJ16_00670.
L-Serine => L-Seryl-tRNA(Sec). ATP + L-Serine + tRNA(Sec) <=> AMP + Diphosphate + L-Seryl-tRNA(Sec) (R08218, EC 6.1.1.11). Catalysed by seryl-tRNA synthetase: RSJ16_00300.
L-Seryl-tRNA(Sec) => L-Selenocysteinyl-tRNA(Sec). L-Seryl-tRNA(Sec) + Selenophosphoric acid <=> L-Selenocysteinyl-tRNA(Sec) + Orthophosphate (R08219, EC 2.9.1.1). Catalysed by L-seryl-tRNA(Ser) seleniumtransferase: RSJ16_03245.

[Other genes on the map]
RSJ16_00495: tRNA-Asn [K14220]
RSJ16_17480: tRNA-Asp [K14221]
RSJ16_04260: tRNA-Cys [K14222]
RSJ16_00505: tRNA-Tyr [K14236]

The pathway described above: Aminoacyl-tRNA biosynthesis - Paraclostridium sordellii
KEGG pathway psor00970
Class: Genetic Information Processing > Translation
